Pentose and glucuronate interconversions - Natrinema longum
KEGG pathway hlo00040
Organism: Natrinema longum (Prokaryotes > Archaea > Methanobacteriota > Natrinema)
Derived from the reference map by orthology, which does not show that the pathway is active here.
Class: Metabolism > Carbohydrate metabolism

[Reactions]
UDP-glucose <=> UDP-glucuronate. UDP-glucose + H2O + 2 NAD+ <=> UDP-glucuronate + 2 NADH + 2 H+ (R00286, EC 1.1.1.22). Catalysed by UDPglucose 6-dehydrogenase: J0X27_11685.
D-Xylose => D-Xylono-1,4-lactone. D-Xylose + NADP+ <=> D-Xylono-1,4-lactone + NADPH + H+ (R12643, EC 1.1.1.424). Catalysed by D-xylose 1-dehydrogenase (NADP+, D-xylono-1,4-lactone-forming): J0X27_10455.
4-Deoxy-L-threo-hex-4-enopyranuronate <=> 5-Dehydro-4-deoxy-D-glucuronate (R13196, EC 4.2.99.25). Catalysed by unsaturated pyranuronate lyase: J0X27_15530.
